Organism: Bursaphelenchus xylophilus. Proteins placed by automatic annotation (unreviewed entries).

Sub-pathway: protein N(6)-(lipoyl)lysine from octanoyl-[acyl-carrier-protein]
Step 2 of 2: lipoyl synthase (EC 2.8.1.8). Genes: BXYJ_LOCUS6677 (A0A7I8WJ94)
  [[Fe-S] cluster scaffold protein carrying a second [4Fe-4S](2+) cluster] + N(6)-octanoyl-L-lysyl-[protein] + 2 oxidized [2Fe-2S]-[ferredoxin] + 2 S-adenosyl-L-methionine + 4 H(+) = [[Fe-S] cluster scaffold protein] + N(6)-[(R)-dihydrolipoyl]-L-lysyl-[protein] + 4 Fe(3+) + 2 hydrogen sulfide + 2 5'-deoxyadenosine + 2 L-methionine + 2 reduced [2Fe-2S]-[ferredoxin] [RHEA:16585]

Not placed at a step:
Other members. Genes: BXYJ_LOCUS9147 (A0A7I8WT79)

Pathway: protein lipoylation via endogenous pathway (protein modification) in Bursaphelenchus xylophilus.
